Organism: Polaribacter glomeratus. Proteins placed by automatic annotation (unreviewed entries).

Sub-pathway: glycine from L-threonine
Step 2 of 2: glycine C-acetyltransferase (EC 2.3.1.29). Genes: kbl (BTO16_15380, A0A2S7WHY6)
  glycine + acetyl-CoA = (2S)-2-amino-3-oxobutanoate + CoA [RHEA:20736]

Pathway: L-threonine degradation via oxydo-reductase pathway (amino-acid degradation) in Polaribacter glomeratus.
